Organism: Homo sapiens

Components:
TERF1 (Telomeric repeat-binding factor 1, UniProt P54274)
TERF2 (Telomeric repeat-binding factor 2, UniProt Q15554)
ACD (Adrenocortical dysplasia protein homolog, UniProt Q96AP0)
TINF2 (TERF1-interacting nuclear factor 2, UniProt Q9BSI4)
RAMAC (RNA guanine-N7 methyltransferase activating subunit, UniProt Q9BTL3)
DCLRE1B (5' exonuclease Apollo, UniProt Q9H816)
POT1 (Protection of telomeres protein 1, UniProt Q9NUX5)
TERF2IP (Telomeric repeat-binding factor 2-interacting protein 1, UniProt Q9NYB0)

hu.MAP: huMAP3_13182.1
Evidence: machine learning method evidence used in automatic assertion (ECO:0008004)

Complex: Predicted complex ACD-DCLRE1B-POT1-RAMAC and others
Complex Portal accession: CPX-10698